Organism: Mus musculus (translated from human by orthology)

Regulation collected from pathway and interaction resources:
Ar (Androgen receptor) regulates transcription of [this gene product] [HTRIdb; PMID 20610535]
Binding partners, no direction known: Ikzf3 [HINT, HuRI, IntAct; PMID 26871637, 25416956, 31515488, 32296183]; Vps52 [HuRI, IntAct; PMID 25416956, 32296183]

Target: Tstd2
Identifier: Q3U269
Protein name: Thiosulfate sulfurtransferase/rhodanese-like domain-containing protein 2